# Oxidative phosphorylation - Aquabacterium olei
KEGG pathway aon00190
Organism: Aquabacterium olei (Prokaryotes > Bacteria > Betaproteobacteria > Aquabacterium)
The steps and any description are KEGG's general ones. This genome's genes are matched to them by orthology.
Class: Metabolism > Energy metabolism

## Reactions
Succinate + Quinone => Fumarate + Hydroquinone. Quinone + Succinate <=> Hydroquinone + Fumarate (R02164, EC 1.3.5.1). Catalysed by succinate dehydrogenase flavoprotein subunit: DEH84_12260; succinate dehydrogenase iron-sulfur subunit: sdhB (DEH84_12255); succinate dehydrogenase cytochrome b subunit: sdhC (DEH84_12270); succinate dehydrogenase membrane anchor subunit: sdhD (DEH84_12265).
Ubiquinone + NADH + H+ => Ubiquinol + NAD+. Ubiquinone + NADH + H+ + 4 H+ <=> Ubiquinol + NAD+ + 4 H+ (R11945, EC 7.1.1.2). Catalysed by NADH-quinone oxidoreductase subunit A: DEH84_11230; NADH-quinone oxidoreductase subunit B: DEH84_11225; NADH-quinone oxidoreductase subunit C: DEH84_11220; NADH-quinone oxidoreductase subunit D: DEH84_11215; NADH-quinone oxidoreductase subunit E: DEH84_11210; NADH-quinone oxidoreductase subunit F: DEH84_11205; NADH-quinone oxidoreductase subunit G: DEH84_11200; NADH-quinone oxidoreductase subunit H: DEH84_11195; NADH-quinone oxidoreductase subunit I: DEH84_11190; NADH-quinone oxidoreductase subunit J: DEH84_11185; NADH-quinone oxidoreductase subunit K: DEH84_11180; NADH-quinone oxidoreductase subunit L: DEH84_11175; NADH-quinone oxidoreductase subunit M: DEH84_11170; NADH-quinone oxidoreductase subunit N: DEH84_11165.

## Other genes on the map
DEH84_11525: FAD-dependent oxidoreductase [K03885; EC 1.6.5.9]
petA (DEH84_05340): ubiquinol-cytochrome c reductase iron-sulfur subunit [K00411; EC 7.1.1.8]
DEH84_05345: cytochrome b [K00412]
DEH84_05350: cytochrome c1 [K00413]
DEH84_04635: protoheme IX farnesyltransferase [K02257; EC 2.5.1.141]
DEH84_04610: cytochrome c oxidase subunit 3 [K02276; EC 7.1.1.9]
DEH84_02180: cytochrome C oxidase subunit III [K02276; EC 7.1.1.9]
ctaD (DEH84_04595): cytochrome c oxidase subunit I [K02274; EC 7.1.1.9]
ctaD (DEH84_07140): cytochrome c oxidase subunit I [K15408; EC 7.1.1.9]
coxB (DEH84_04590): cytochrome c oxidase subunit II [K02275; EC 7.1.1.9]
coxB (DEH84_07145): cytochrome c oxidase subunit II [K02275; EC 7.1.1.9]
DEH84_04600: cytochrome c oxidase assembly protein [K02258]
DEH84_04630: heme A synthase [K02259; EC 1.17.99.9]
ccoN (DEH84_06505): cytochrome-c oxidase, cbb3-type subunit I [K00404; EC 7.1.1.9]
ccoO (DEH84_06510): cytochrome-c oxidase, cbb3-type subunit II [K00405]
DEH84_06515: CcoQ/FixQ family Cbb3-type cytochrome c oxidase assembly chaperone [K00407]
ccoP (DEH84_06520): cytochrome-c oxidase, cbb3-type subunit III [K00406]
DEH84_05610: cytochrome ubiquinol oxidase subunit I [K00425; EC 7.1.1.7]
DEH84_05605: cytochrome BD ubiquinol oxidase subunit II [K00426; EC 7.1.1.7]
DEH84_12040: cytochrome C552 [K08738]
DEH84_06415: hypothetical protein [K08738]
DEH84_05435: cytochrome C [K08738]
DEH84_11320: cytochrome C biogenesis protein CcsA [K08738]
DEH84_15930: F0F1 ATP synthase subunit alpha [K02111; EC 7.1.2.2, 7.2.2.1]
atpD (DEH84_15920): F0F1 ATP synthase subunit beta [K02112; EC 7.1.2.2, 7.2.2.1]
DEH84_15925: F0F1 ATP synthase subunit gamma [K02115]
DEH84_15935: F0F1 ATP synthase subunit delta [K02113]
DEH84_15915: F0F1 ATP synthase subunit epsilon [K02114]
DEH84_15950: F0F1 ATP synthase subunit A [K02108]
DEH84_15940: F0F1 ATP synthase subunit B [K02109]
DEH84_15945: F0F1 ATP synthase subunit C [K02110]
DEH84_10445: inorganic diphosphatase [K01507; EC 3.6.1.1]
ppk1 (DEH84_04800): polyphosphate kinase 1 [K00937; EC 2.7.4.1]
ppk2 (DEH84_04240): polyphosphate kinase 2 [K22468; EC 2.7.4.34]
ppk2 (DEH84_15515): polyphosphate kinase 2 [K22468; EC 2.7.4.34]
ppk2 (DEH84_04080): polyphosphate kinase 2 [K22468; EC 2.7.4.34]

## Modules complete in this genome
Cytochrome c oxidase, cbb3-type (M00156)
NADH:quinone oxidoreductase, prokaryotes (M00144)
Succinate dehydrogenase, prokaryotes (M00149)
Cytochrome bc1 complex respiratory unit (M00151)
Cytochrome c oxidase, prokaryotes (M00155)
F-type ATPase, prokaryotes and chloroplasts (M00157)
